A KEGG organism pathway
Organism: Actinoplanes sp. SE50 (Prokaryotes > Bacteria > Actinomycetota > Actinoplanes)
Genes are placed on KEGG's reference pathway by orthology. The organism may not use every step.

[Reaction sequence 1]
Step 1: D-Fructose 6-phosphate <=> D-Mannose 6-phosphate. D-Mannose 6-phosphate <=> D-Fructose 6-phosphate (R00772, EC 5.3.1.8). Catalysed by mannose-6-phosphate isomerase: ACWT_0945, ACWT_6088.
Step 2: D-Mannose 6-phosphate <=> D-Mannose 1-phosphate (R01818, EC 5.4.2.8). Catalysed by phosphomannomutase: ACWT_0941, ACWT_7609.
Step 3: D-Mannose 1-phosphate => GDP-mannose. GTP + D-Mannose 1-phosphate <=> Diphosphate + GDP-mannose (R00885, EC 2.7.7.13). Catalysed by mannose-1-phosphate guanylyltransferase: ACWT_0926.

[Further reactions]
D-Fructose => D-Fructose 6-phosphate. ATP + D-Fructose <=> ADP + D-Fructose 6-phosphate (R00760, EC 2.7.1.4). Catalysed by fructokinase: ACWT_1785, ACWT_3738.
D-Fructose 6-phosphate => D-Fructose 1,6-bisphosphate. ATP + D-Fructose 6-phosphate <=> ADP + D-Fructose 1,6-bisphosphate (R00756, EC 2.7.1.11). Catalysed by ATP-dependent phosphofructokinase / diphosphate-dependent phosphofructokinase: ACWT_1564.
D-Fructose 1,6-bisphosphate => D-Fructose 6-phosphate. D-Fructose 1,6-bisphosphate + H2O <=> D-Fructose 6-phosphate + Orthophosphate (R00762, EC 3.1.3.11). Catalysed by fructose-1,6-bisphosphatase II: ACWT_7574.
D-Fructose 6-phosphate <=> D-Fructose 1,6-bisphosphate. Diphosphate + D-Fructose 6-phosphate <=> Orthophosphate + D-Fructose 1,6-bisphosphate (R00764, EC 2.7.1.90). Catalysed by ATP-dependent phosphofructokinase / diphosphate-dependent phosphofructokinase: ACWT_1564.
D-Fructose 1,6-bisphosphate <=> D-Glyceraldehyde 3-phosphate. D-Fructose 1,6-bisphosphate <=> Glycerone phosphate + D-Glyceraldehyde 3-phosphate (R01068, EC 4.1.2.13). Catalysed by fructose-bisphosphate aldolase, class II: ACWT_0103.
D-Glyceraldehyde 3-phosphate <=> Glycerone phosphate (R01015, EC 5.3.1.1). Catalysed by triosephosphate isomerase (TIM): ACWT_1734.
D-Fructose 1-phosphate <=> Glycerone phosphate + D-Glyceraldehyde (R02568, EC 4.1.2.13). Catalysed by fructose-bisphosphate aldolase, class II: ACWT_0103.
D-Fructose 1-phosphate => D-Fructose 1,6-bisphosphate. ATP + D-Fructose 1-phosphate <=> ADP + D-Fructose 1,6-bisphosphate (R13203, EC 2.7.1.56). Catalysed by 1-phosphofructokinase: ACWT_1392, ACWT_6240.
1,4-beta-D-Mannan => D-Mannose. 1,4-beta-D-Mannan + (n-1) H2O <=> n D-Mannose (R01332, EC 3.2.1.78). Catalysed by mannan endo-1,4-beta-mannosidase: ACWT_3524, ACWT_3751.
L-Rhamnose <=> L-Rhamnulose (R02437, EC 5.3.1.14). Catalysed by L-rhamnose isomerase / sugar isomerase: ACWT_2323.
L-Rhamnulose => L-Rhamnulose 1-phosphate. ATP + L-Rhamnulose <=> ADP + L-Rhamnulose 1-phosphate (R03014, EC 2.7.1.5). Catalysed by rhamnulokinase: ACWT_2189.
D-Sorbitol <=> D-Fructose. D-Sorbitol + NAD+ <=> D-Fructose + NADH + H+ (R00875, EC 1.1.1.14). Catalysed by L-iditol 2-dehydrogenase: ACWT_6236.
alpha-D-Glucose <=> D-Fructose (R00878, EC 5.3.1.5). Catalysed by xylose isomerase: ACWT_1137.
D-Sorbitol => alpha-D-Glucose. D-Sorbitol + Oxygen <=> alpha-D-Glucose + Hydrogen peroxide (R11620, EC 1.1.3.41). Catalysed by alditol oxidase: ACWT_1115.
Mannitol => D-Mannitol 1-phosphate. Protein N(pi)-phospho-L-histidine + Mannitol <=> Protein histidine + D-Mannitol 1-phosphate (R02704, EC 2.7.1.197). Catalysed by mannitol PTS system EIIA component: ACWT_6237; mannitol PTS system EIICBA or EIICB component: ACWT_6239.

The pathway described above: Fructose and mannose metabolism - Actinoplanes sp. SE50
KEGG pathway acts00051
Class: Metabolism > Carbohydrate metabolism

[Modules complete in this genome]
GDP-Man biosynthesis, Fru-6P => GDP-Man (M01000)
